MapMan bin: External stimuli response > damage
Species: Lotus japonicus
Database: MapMan bin assignment (PLAZA 5.0)
Identifier: 26.8
Parent bin: External stimuli response
Child terms with annotated genes: External stimuli response > damage > elicitor peptide precursor (proPEP) (5); External stimuli response > damage > Pep-elicitor peptide receptor kinase (PEPR) (1)

External stimuli response > damage > elicitor peptide precursor (proPEP) (5):
- Lj1g0024378
- Lj1g0001463
- Lj2g0011763
- Lj4g0022190
- Lj4g0025402

External stimuli response > damage > Pep-elicitor peptide receptor kinase (PEPR) (1):
Lj3g0017714
